Organism: Avicennia marina
Source: MapMan bin assignment (PLAZA 5.0)

Genes assigned to this bin (6):
MSTRG.12974, MSTRG.14420, MSTRG.15146, MSTRG.15167, MSTRG.6893, MSTRG.6922

MapMan bin: Protein biosynthesis > translation initiation > Pre-Initiation Complex (PIC) module > eIF1 PIC assembly factor activity > assembly factor (eIF1)
Identifier: 17.4.1.1.1
Parent bin: Protein biosynthesis > translation initiation > Pre-Initiation Complex (PIC) module > eIF1 PIC assembly factor activity
